MapMan bin: Cell wall organisation > pectin > homogalacturonan > biosynthesis > methyltransferase (QUA)
Species: Lactuca sativa
Database: MapMan bin assignment (PLAZA 5.0)
Identifier: 21.3.1.1.2
Parent bin: Cell wall organisation > pectin > homogalacturonan > biosynthesis

Genes assigned to this bin (2):
- Lsat_1_v5_gn_4_37041
- Lsat_1_v5_gn_7_5621
